Organism: Acidihalobacter aeolianus. Proteins placed by automatic annotation (unreviewed entries).

Sub-pathway: UDP-N-acetyl-alpha-D-glucosamine from N-acetyl-alpha-D-glucosamine 1-phosphate
Step 1 of 1: UDP-N-acetylglucosamine diphosphorylase (EC 2.7.7.23); glucosamine-1-phosphate N-acetyltransferase (EC 2.3.1.157). Genes: glmU (BJI67_15625, A0A1D8KBG4)
  N-acetyl-alpha-D-glucosamine 1-phosphate + UTP + H(+) = UDP-N-acetyl-alpha-D-glucosamine + diphosphate [RHEA:13509]
  alpha-D-glucosamine 1-phosphate + acetyl-CoA = N-acetyl-alpha-D-glucosamine 1-phosphate + CoA + H(+) [RHEA:13725]

Pathway: UDP-N-acetyl-alpha-D-glucosamine biosynthesis (nucleotide-sugar biosynthesis) in Acidihalobacter aeolianus.
